EMBL GEMs Magnetospirillum caucaseum SO 1: Lysine metabolism
Organism: Magnetospirillum caucaseum SO 1
16 reactions and 7 genes.
The model file names no subsystems; reactions are grouped by the subsystem or pathway that their identifiers have in BiGG, VMH, KEGG or MetaCyc, so a group may be only a fragment of its pathway.

- L-Lysine + O2 → CO2 + H+ + H2O + 5-Aminopentanamide in the cytosol. Lysine oxygenase (EC 1.13.12.2), no gene assigned.
- H2O + 5-Aminopentanamide → 5-Aminopentanoate + Ammonia in the cytosol. APENTAMAH (EC 3.5.1.30), no gene assigned.
- 2-Oxoglutarate + 5-Aminopentanoate ⇌ L-Glutamate + 5-Oxopentanoate in the cytosol. 5-aminopentanoate:2-oxoglutarate aminotransferase (EC 2.6.1.48), no gene assigned.
- L-Glutamate + 2 Oxoadipate ⇌ 2-Oxoglutarate + L 2 Aminoadipate in the cytosol. 2 aminoadipate transaminase (EC 2.6.1.39), no gene assigned.
- H2O + NAD+ + 5-Oxopentanoate → 2 H+ + NADH + Glutarate in the cytosol. Glutarate-semialdehyde:NAD+ oxidoreductase (EC 1.2.1.20), encoded by WP_008621082.1 or WP_008621996.1.
- ATP + CoA + Glutarate → ADP + Phosphate + Glutaryl-CoA in the cytosol. Glutaryl-CoA synthetase (EC 6.2.1.6), encoded by WP_008621975.1.
- FAD + H+ + Glutaryl-CoA → Crotonoyl-CoA + CO2 + FADH2 in the cytosol. Glutaryl-CoA dehydrogenase (citosol) (EC 1.3.99.7), encoded by WP_008621955.1.
- L-Lysine ⇌ D-Lysine in the cytosol. Lysine racemase (EC 5.1.1.9), no gene assigned.
- Pyruvate + D-Lysine ⇌ D-Alanine + 6-Amino-2-oxohexanoate in the cytosol. D Lysinepyruvate aminotransferase, no gene assigned.
- 6-Amino-2-oxohexanoate ⇌ H2O + Delta1-Piperideine-2-carboxylate in the cytosol. PPD2CSPp spontaneous cyclization reaction, no gene assigned.
- H+ + NADPH + Delta1-Piperideine-2-carboxylate → NADP+ + L-Pipecolate in the cytosol. L PipecolateNADP 2 oxidoreductase (EC 1.5.1.21), no gene assigned.
- O2 + L-Pipecolate → H+ + Hydrogen peroxide + 2,3,4,5-Tetrahydropyridine-2-carboxylate in the cytosol. L Pipecolateoxygen 1 6 oxidoreductase (EC 1.5.3.7), no gene assigned.
- H+ + H2O + 2,3,4,5-Tetrahydropyridine-2-carboxylate ⇌ L 2 Aminoadipate 6 semialdehyde in the cytosol. AAPSAS (EC 1.2.1.31, 1.4.1.18), no gene assigned.
- H2O + NAD+ + L 2 Aminoadipate 6 semialdehyde → 2 H+ + NADH + L 2 Aminoadipate in the cytosol. L-aminoadipate-semialdehyde dehydrogenase (NADH) (EC 1.2.1.31), encoded by WP_008613309.1.
- H+ + 2 Oxoadipate + Lipoamide → CO2 + S-Glutaryldihydrolipoamide in the cytosol. 2 Oxoadipatelipoamde 2 oxidoreductase decarboxylating and acceptor succinylating (EC 1.2.4.2), encoded by WP_008622778.1.
- CoA + S-Glutaryldihydrolipoamide → Dihydrolipoamide + Glutaryl-CoA in the cytosol. Glutaryl CoAdihydrolipoamide S succinyltransferase (EC 2.3.1.61), encoded by WP_008621976.1.

Genes: WP_008613309.1, WP_008621975.1, WP_008621976.1, WP_008621955.1, WP_008622778.1, WP_008621082.1, WP_008621996.1